# Coenzyme metabolism > NAD/NADP biosynthesis > NAD synthase

Organism: Solanum lycopersicum
Source: MapMan bin assignment (PLAZA 5.0)

Genes assigned to this bin (1):
- LOC101245868 (glutamine-dependent NAD(+) synthetase)

Identifier: 7.9.4
Parent bin: Coenzyme metabolism > NAD/NADP biosynthesis
